Serine biosynthesis in Paucibacter KCTC 42545

Genome GCF_001477625.1 (Betaproteobacteria); 4 of 4 orthologous groups present.

- SerA, Phosphoglycerate dehydrogenase (COG0111; EC 1.1.1.95): AT984_RS09320 (WP_058719862.1, 335 aa), AT984_RS09575 (WP_082679915.1, 334 aa), AT984_RS16670 (WP_058721064.1, 321 aa)
  (2R)-3-phosphoglycerate + NAD(+) = 3-phosphooxypyruvate + NADH + H(+)
- SerC, Phosphoserine aminotransferase (COG1932; EC 2.6.1.52): AT984_RS05650 (WP_058719254.1, 373 aa)
  (1) O-phospho-L-serine + 2-oxoglutarate = 3-phosphooxypyruvate + L-glutamate. (2) 4-(phosphooxy)-L-threonine + 2-oxoglutarate = (R)-3-hydroxy-2-oxo-4-phosphooxybutanoate + L-glutamate
- SerB, Phosphoserine phosphatase (COG0560; EC 3.1.3.3): AT984_RS10230 (WP_058720011.1, 229 aa), AT984_RS11690 (WP_058720243.1, 237 aa)
  (1) O-phospho-L-serine + H2O = L-serine + phosphate. (2) O-phospho-D-serine + H2O = D-serine + phosphate
- GlyA, Glycine/serine hydroxymethyltransferase (COG0112; EC 2.1.2.1): AT984_RS07155 (WP_058719509.1, 416 aa)
  (6R)-5,10-methylene-5,6,7,8-tetrahydrofolate + glycine + H2O = (6S)-5,6,7,8-tetrahydrofolate + L-serine
